# Zpz_sc00686.1.g00070.1.sm.mk targets (part 5 of 15)

Organism: Zoysia pacifica
Source: PlantRegMap

Genes with the motif in their promoter, continued:
Zpz_sc00804.1.g00090.1.sm.mkhc, Zpz_sc00014.1.g00170.1.sm.mk, Zpz_sc00057.1.g00070.1.am.mk, Zpz_sc03900.1.g00020.1.sm.mkhc, Zpz_sc00499.1.g00260.1.am.mk, Zpz_sc00057.1.g00380.1.sm.mk, Zpz_sc02730.1.g00090.1.am.mk, Zpz_sc01365.1.g00010.1.am.mk, Zpz_sc00281.1.g00570.1.sm.mkhc, Zpz_sc02291.1.g00020.1.sm.mkhc, Zpz_sc00046.1.g00270.1.sm.mkhc, Zpz_sc01148.1.g00040.1.sm.mkhc, Zpz_sc01409.1.g00050.1.sm.mkhc, Zpz_sc03009.1.g00040.1.am.mk, Zpz_sc01235.1.g00150.1.sm.mk, Zpz_sc00027.1.g01230.1.sm.mk, Zpz_sc05847.1.g00010.1.sm.mkhc, Zpz_sc01105.1.g00120.1.sm.mkhc, Zpz_sc00159.1.g00110.1.sm.mk, Zpz_sc00358.1.g00030.1.am.mk, Zpz_sc01689.1.g00140.1.am.mkhc, Zpz_sc03554.1.g00040.1.sm.mk, Zpz_sc01860.1.g00050.1.sm.mk, Zpz_sc01602.1.g00010.1.sm.mk, Zpz_sc00990.1.g00130.1.sm.mk,
Zpz_sc00242.1.g00350.1.sm.mk, Zpz_sc00411.1.g00090.1.am.mk, Zpz_sc00325.1.g00010.1.am.mk, Zpz_sc01380.1.g00080.1.sm.mk, Zpz_sc00450.1.g00100.1.sm.mk, Zpz_sc00960.1.g00020.1.am.mk, Zpz_sc00045.1.g00170.1.am.mkhc, Zpz_sc00011.1.g00600.1.am.mk, Zpz_sc00284.1.g00140.1.am.mk, Zpz_sc04534.1.g00020.1.am.mkhc, Zpz_sc00854.1.g00220.1.am.mk, Zpz_sc01482.1.g00200.1.sm.mkhc, Zpz_sc00759.1.g00100.1.sm.mk, Zpz_sc00370.1.g00380.1.am.mk, Zpz_sc00369.1.g00150.1.sm.mkhc, Zpz_sc01671.1.g00180.1.es.mkhc, Zpz_sc03456.1.g00010.1.am.mk, Zpz_sc05957.1.g00020.1.am.mk, Zpz_sc00087.1.g00240.1.sm.mk, Zpz_sc05095.1.g00030.1.sm.mkhc, Zpz_sc00579.1.g00140.1.sm.mkhc, Zpz_sc00013.1.g00660.1.sm.mkhc, Zpz_sc00954.1.g00150.1.sm.mkhc, Zpz_sc00811.1.g00360.1.sm.mkhc, Zpz_sc01047.1.g00220.1.sm.mk,
Zpz_sc00841.1.g00070.1.sm.mkhc, Zpz_sc00016.1.g00080.1.sm.mk, Zpz_sc02536.1.g00010.1.am.mk, Zpz_sc00103.1.g00490.1.sm.mk, Zpz_sc00381.1.g00300.1.am.mkhc, Zpz_sc01081.1.g00180.1.am.mkhc, Zpz_sc00791.1.g00140.1.sm.mkhc, Zpz_sc03818.1.g00060.1.sm.mkhc, Zpz_sc00099.1.g00300.1.am.mk, Zpz_sc00351.1.g00080.1.am.mk, Zpz_sc00721.1.g00140.1.sm.mkhc, Zpz_sc00418.1.g00150.1.sm.mkhc, Zpz_sc01885.1.g00130.1.am.mkhc, Zpz_sc02606.1.g00070.1.sm.mkhc, Zpz_sc00165.1.g00680.1.am.mk, Zpz_sc00606.1.g00030.1.am.mk, Zpz_sc00459.1.g00360.1.sm.mkhc, Zpz_sc00119.1.g00070.1.sm.mkhc, Zpz_sc02694.1.g00010.1.sm.mk, Zpz_sc03901.1.g00020.1.sm.mk, Zpz_sc00429.1.g00130.1.am.mk, Zpz_sc01240.1.g00100.1.sm.mk, Zpz_sc02561.1.g00030.1.sm.mkhc, Zpz_sc00883.1.g00230.1.sm.mkhc, Zpz_sc00239.1.g00040.1.am.mk,
Zpz_sc03483.1.g00010.1.am.mk, Zpz_sc00097.1.g00820.1.sm.mkhc, Zpz_sc00011.1.g00840.1.es.mkhc, Zpz_sc00007.1.g00380.1.am.mk, Zpz_sc03448.1.g00110.1.sm.mk, Zpz_sc04796.1.g00030.1.sm.mkhc, Zpz_sc04217.1.g00010.1.am.mk, Zpz_sc00165.1.g00130.1.sm.mk, Zpz_sc01680.1.g00190.1.am.mk, Zpz_sc05997.1.g00020.1.sm.mk, Zpz_sc04167.1.g00030.1.am.mk, Zpz_sc02769.1.g00060.1.am.mk, Zpz_sc03030.1.g00010.1.am.mk, Zpz_sc00777.1.g00160.1.am.mk, Zpz_sc04264.1.g00010.1.sm.mkhc, Zpz_sc00029.1.g00310.1.es.mkhc, Zpz_sc00151.1.g00400.1.sm.mk, Zpz_sc00609.1.g00060.1.am.mk, Zpz_sc05429.1.g00040.1.am.mk, Zpz_sc00582.1.g00010.1.am.mkhc, Zpz_sc00411.1.g00300.1.sm.mkhc, Zpz_sc01493.1.g00040.1.am.mk, Zpz_sc00434.1.g00220.1.am.mkhc, Zpz_sc00927.1.g00120.1.am.mk, Zpz_sc01796.1.g00130.1.sm.mkhc,
Zpz_sc01655.1.g00090.1.sm.mk, Zpz_sc01442.1.g00050.1.sm.mkhc, Zpz_sc00581.1.g00050.1.am.mk, Zpz_sc02060.1.g00100.1.sm.mk, Zpz_sc01861.1.g00130.1.am.mk, Zpz_sc00563.1.g00360.1.am.mk, Zpz_sc02666.1.g00060.1.am.mkhc, Zpz_sc00241.1.g00340.1.am.mk, Zpz_sc00915.1.g00210.1.sm.mk, Zpz_sc03409.1.g00030.1.am.mk, Zpz_sc01189.1.g00120.1.sm.mkhc, Zpz_sc00562.1.g00060.1.sm.mkhc, Zpz_sc03981.1.g00040.1.am.mk, Zpz_sc00703.1.g00120.1.sm.mk, Zpz_sc04567.1.g00020.1.am.mk, Zpz_sc00091.1.g00270.1.sm.mkhc, Zpz_sc00401.1.g00080.1.am.mk, Zpz_sc01482.1.g00020.1.sm.mkhc, Zpz_sc00533.1.g00190.1.am.mk, Zpz_sc01149.1.g00100.1.am.mk, Zpz_sc00902.1.g00120.1.sm.mk, Zpz_sc02996.1.g00070.1.am.mkhc, Zpz_sc00676.1.g00020.1.sm.mkhc, Zpz_sc03009.1.g00030.1.sm.mk, Zpz_sc03538.1.g00010.1.sm.mkhc,
Zpz_sc00347.1.g00160.1.am.mk, Zpz_sc01968.1.g00090.1.am.mk, Zpz_sc00733.1.g00210.1.am.mk, Zpz_sc00793.1.g00280.1.sm.mkhc, Zpz_sc00008.1.g01180.1.sm.mkhc, Zpz_sc01354.1.g00200.1.sm.mk, Zpz_sc00486.1.g00270.1.sm.mkhc, Zpz_sc02953.1.g00020.1.es.mkhc, Zpz_sc00381.1.g00220.1.sm.mkhc, Zpz_sc01310.1.g00040.1.sm.mkhc, Zpz_sc00150.1.g00070.1.am.mkhc, Zpz_sc01982.1.g00020.1.am.mk, Zpz_sc00260.1.g00240.1.sm.mkhc, Zpz_sc03725.1.g00010.1.sm.mk, Zpz_sc04018.1.g00060.1.am.mk, Zpz_sc00097.1.g00160.1.sm.mkhc, Zpz_sc00130.1.g00070.1.am.mk, Zpz_sc00337.1.g00240.1.am.mk, Zpz_sc03881.1.g00050.1.sm.mkhc, Zpz_sc00868.1.g00230.1.sm.mkhc, Zpz_sc00109.1.g00370.1.sm.mkhc, Zpz_sc03587.1.g00050.1.sm.mk, Zpz_sc00282.1.g00390.1.sm.mk, Zpz_sc01272.1.g00150.1.sm.mkhc, Zpz_sc00141.1.g00340.1.sm.mk,
Zpz_sc03060.1.g00040.1.am.mk, Zpz_sc01101.1.g00090.1.sm.mk, Zpz_sc01095.1.g00180.1.am.mk, Zpz_sc00318.1.g00270.1.sm.mkhc, Zpz_sc01523.1.g00040.1.am.mk, Zpz_sc02540.1.g00040.1.am.mk, Zpz_sc00079.1.g00060.1.sm.mkhc, Zpz_sc00277.1.g00140.1.am.mkhc, Zpz_sc01821.1.g00040.1.am.mk, Zpz_sc01203.1.g00100.1.sm.mkhc, Zpz_sc00003.1.g01900.1.am.mk, Zpz_sc00031.1.g00030.1.sm.mkhc, Zpz_sc03628.1.g00040.1.am.mk, Zpz_sc01296.1.g00170.1.sm.mk, Zpz_sc00165.1.g00450.1.sm.mkhc, Zpz_sc00103.1.g00540.1.am.mkhc, Zpz_sc00783.1.g00210.1.sm.mkhc, Zpz_sc02577.1.g00060.1.sm.mk, Zpz_sc00013.1.g00540.1.sm.mkhc, Zpz_sc03184.1.g00010.1.sm.mk, Zpz_sc00451.1.g00090.1.am.mk, Zpz_sc01329.1.g00120.1.sm.mkhc, Zpz_sc00283.1.g00160.1.sm.mk, Zpz_sc00315.1.g00260.1.am.mkhc, Zpz_sc03955.1.g00010.1.am.mk,
Zpz_sc01861.1.g00090.1.am.mk, Zpz_sc00809.1.g00150.1.sm.mkhc, Zpz_sc01877.1.g00050.1.am.mk, Zpz_sc00001.1.g00520.1.sm.mk, Zpz_sc01938.1.g00090.1.am.mkhc, Zpz_sc04633.1.g00040.1.am.mk, Zpz_sc02230.1.g00030.1.sm.mkhc, Zpz_sc00141.1.g00050.1.am.mk, Zpz_sc00811.1.g00300.1.sm.mkhc, Zpz_sc04109.1.g00040.1.am.mk, Zpz_sc00361.1.g00190.1.sm.mkhc, Zpz_sc00057.1.g00010.1.am.mk, Zpz_sc00017.1.g00490.1.am.mk, Zpz_sc00699.1.g00420.1.sm.mkhc, Zpz_sc01235.1.g00010.1.sm.mkhc, Zpz_sc02293.1.g00060.1.am.mk, Zpz_sc00664.1.g00110.1.sm.mkhc, Zpz_sc03310.1.g00050.1.sm.mkhc, Zpz_sc01579.1.g00200.1.am.mk, Zpz_sc00148.1.g00640.1.am.mk, Zpz_sc05721.1.g00020.1.am.mk, Zpz_sc01069.1.g00100.1.am.mk, Zpz_sc00857.1.g00340.1.sm.mk, Zpz_sc00698.1.g00090.1.am.mk, Zpz_sc07094.1.g00010.1.am.mk,
Zpz_sc00469.1.g00020.1.am.mk, Zpz_sc00780.1.g00210.1.am.mk, Zpz_sc01176.1.g00050.1.sm.mkhc, Zpz_sc00037.1.g00260.1.am.mk, Zpz_sc00003.1.g00190.1.am.mk, Zpz_sc00007.1.g01630.1.am.mk, Zpz_sc00113.1.g00190.1.sm.mk, Zpz_sc00220.1.g00090.1.am.mk, Zpz_sc03960.1.g00010.1.sm.mkhc, Zpz_sc02451.1.g00060.1.am.mk, Zpz_sc02761.1.g00020.1.am.mkhc, Zpz_sc00978.1.g00100.1.am.mk, Zpz_sc00482.1.g00090.1.sm.mk, Zpz_sc00077.1.g00120.1.sm.mkhc, Zpz_sc00940.1.g00100.1.sm.mkhc, Zpz_sc00111.1.g00100.1.sm.mkhc, Zpz_sc07596.1.g00010.1.am.mk, Zpz_sc00695.1.g00290.1.am.mk, Zpz_sc01607.1.g00030.1.am.mk, Zpz_sc01811.1.g00100.1.am.mk, Zpz_sc02162.1.g00100.1.am.mk, Zpz_sc01750.1.g00030.1.sm.mk, Zpz_sc00445.1.g00200.1.sm.mkhc, Zpz_sc00294.1.g00470.1.am.mk, Zpz_sc00845.1.g00320.1.sm.mkhc,
Zpz_sc02939.1.g00040.1.sm.mk, Zpz_sc05182.1.g00020.1.am.mk, Zpz_sc00443.1.g00310.1.sm.mkhc, Zpz_sc00034.1.g00850.1.am.mkhc, Zpz_sc00499.1.g00150.1.sm.mk, Zpz_sc00034.1.g00390.1.am.mk, Zpz_sc00318.1.g00250.1.sm.mkhc, Zpz_sc00043.1.g00360.1.am.mk, Zpz_sc00073.1.g00180.1.am.mk, Zpz_sc01120.1.g00140.1.sm.mkhc, Zpz_sc00588.1.g00370.1.sm.mkhc, Zpz_sc01338.1.g00120.1.sm.mk, Zpz_sc01220.1.g00210.1.sm.mk, Zpz_sc00140.1.g00560.1.am.mkhc, Zpz_sc00853.1.g00160.1.sm.mkhc, Zpz_sc04434.1.g00010.1.sm.mk, Zpz_sc00007.1.g01410.1.sm.mk, Zpz_sc01246.1.g00100.1.am.mk, Zpz_sc00733.1.g00110.1.sm.mkhc, Zpz_sc02302.1.g00140.1.am.mk, Zpz_sc01624.1.g00020.1.sm.mk, Zpz_sc01796.1.g00020.1.sm.mkhc, Zpz_sc01154.1.g00190.1.am.mk, Zpz_sc00231.1.g00170.1.sm.mk, Zpz_sc00790.1.g00120.1.am.mk,
Zpz_sc06250.1.g00020.1.am.mk, Zpz_sc00239.1.g00280.1.am.mk, Zpz_sc00935.1.g00080.1.sm.mkhc, Zpz_sc00486.1.g00240.1.am.mk, Zpz_sc03512.1.g00020.1.sm.mk, Zpz_sc00039.1.g00690.1.sm.mkhc, Zpz_sc03334.1.g00010.1.sm.mkhc, Zpz_sc01390.1.g00060.1.sm.mk, Zpz_sc00429.1.g00350.1.am.mk, Zpz_sc01759.1.g00030.1.sm.mkhc, Zpz_sc01579.1.g00190.1.am.mk, Zpz_sc00077.1.g00690.1.sm.mk, Zpz_sc01185.1.g00100.1.am.mk, Zpz_sc00030.1.g00690.1.sm.mkhc, Zpz_sc00654.1.g00190.1.am.mk, Zpz_sc00113.1.g00580.1.sm.mk, Zpz_sc00341.1.g00070.1.sm.mkhc, Zpz_sc02592.1.g00090.1.am.mkhc, Zpz_sc00896.1.g00210.1.am.mk, Zpz_sc00764.1.g00260.1.sm.mk, Zpz_sc00109.1.g00540.1.sm.mkhc, Zpz_sc01322.1.g00220.1.es.mkhc, Zpz_sc00972.1.g00030.1.am.mk, Zpz_sc00459.1.g00170.1.sm.mkhc, Zpz_sc01229.1.g00120.1.sm.mkhc,
Zpz_sc00251.1.g00110.1.am.mkhc, Zpz_sc01232.1.g00110.1.am.mk, Zpz_sc00987.1.g00040.1.am.mk, Zpz_sc01937.1.g00130.1.sm.mkhc, Zpz_sc00257.1.g00210.1.am.mkhc, Zpz_sc03621.1.g00030.1.sm.mk, Zpz_sc00298.1.g00190.1.am.mk, Zpz_sc01717.1.g00140.1.sm.mk, Zpz_sc02088.1.g00080.1.sm.mk, Zpz_sc00288.1.g00040.1.am.mkhc, Zpz_sc00223.1.g00110.1.sm.mkhc, Zpz_sc00539.1.g00330.1.am.mk, Zpz_sc00472.1.g00010.1.sm.mkhc, Zpz_sc01006.1.g00100.1.sm.mkhc, Zpz_sc00358.1.g00400.1.sm.mkhc, Zpz_sc02388.1.g00090.1.sm.mk, Zpz_sc00113.1.g00630.1.sm.mkhc, Zpz_sc00022.1.g00920.1.sm.mk, Zpz_sc00146.1.g00580.1.sm.mkhc, Zpz_sc02243.1.g00080.1.am.mk, Zpz_sc00565.1.g00240.1.am.mk, Zpz_sc02385.1.g00020.1.am.mk, Zpz_sc01652.1.g00130.1.sm.mkhc, Zpz_sc00935.1.g00220.1.am.mk, Zpz_sc00071.1.g00140.1.sm.mk,
Zpz_sc02509.1.g00130.1.am.mk, Zpz_sc00940.1.g00230.1.sm.mk, Zpz_sc00002.1.g00720.1.am.mkhc, Zpz_sc03998.1.g00020.1.am.mk, Zpz_sc01518.1.g00050.1.sm.mkhc, Zpz_sc03998.1.g00050.1.am.mk, Zpz_sc06121.1.g00020.1.am.mk, Zpz_sc00377.1.g00090.1.sm.mkhc, Zpz_sc00109.1.g00280.1.am.mk, Zpz_sc00360.1.g00340.1.sm.mk, Zpz_sc02346.1.g00070.1.am.mk, Zpz_sc04201.1.g00010.1.sm.mk, Zpz_sc01101.1.g00100.1.sm.mkhc, Zpz_sc06157.1.g00010.1.am.mk, Zpz_sc00495.1.g00170.1.sm.mkhc, Zpz_sc02968.1.g00010.1.sm.mkhc, Zpz_sc04528.1.g00040.1.sm.mkhc, Zpz_sc02611.1.g00010.1.am.mk, Zpz_sc01048.1.g00200.1.sm.mk, Zpz_sc00686.1.g00330.1.sm.mk, Zpz_sc05299.1.g00030.1.sm.mk, Zpz_sc10017.1.g00010.1.sm.mk, Zpz_sc00234.1.g00150.1.sm.mkhc, Zpz_sc01633.1.g00040.1.am.mk, Zpz_sc00259.1.g00110.1.sm.mkhc,
Zpz_sc02150.1.g00020.1.sm.mkhc, Zpz_sc00095.1.g00440.1.sm.mkhc, Zpz_sc00478.1.g00010.1.am.mkhc, Zpz_sc00391.1.g00290.1.sm.mkhc, Zpz_sc01440.1.g00210.1.am.mk, Zpz_sc00916.1.g00220.1.sm.mk, Zpz_sc01517.1.g00030.1.sm.mkhc, Zpz_sc06154.1.g00020.1.am.mk, Zpz_sc00134.1.g00310.1.sm.mkhc, Zpz_sc03067.1.g00080.1.sm.mk, Zpz_sc03545.1.g00070.1.am.mk, Zpz_sc01509.1.g00070.1.sm.mkhc, Zpz_sc00665.1.g00300.1.sm.mkhc, Zpz_sc00010.1.g00150.1.am.mk, Zpz_sc01258.1.g00200.1.am.mk, Zpz_sc02561.1.g00010.1.am.mk, Zpz_sc00174.1.g00060.1.am.mk, Zpz_sc03692.1.g00020.1.sm.mkhc, Zpz_sc02349.1.g00080.1.sm.mkhc, Zpz_sc00495.1.g00150.1.am.mkhc, Zpz_sc00293.1.g00050.1.sm.mk, Zpz_sc02291.1.g00030.1.sm.mkhc, Zpz_sc01463.1.g00060.1.sm.mk, Zpz_sc00716.1.g00040.1.sm.mk, Zpz_sc01490.1.g00020.1.sm.mk,
Zpz_sc02115.1.g00010.1.am.mk, Zpz_sc01107.1.g00100.1.sm.mk, Zpz_sc01397.1.g00040.1.sm.mkhc, Zpz_sc03769.1.g00050.1.sm.mk, Zpz_sc06000.1.g00010.1.am.mk, Zpz_sc01396.1.g00100.1.sm.mk, Zpz_sc00558.1.g00100.1.am.mk, Zpz_sc02967.1.g00060.1.am.mk, Zpz_sc00006.1.g00490.1.am.mk, Zpz_sc00357.1.g00170.1.sm.mk, Zpz_sc01101.1.g00180.1.am.mkhc, Zpz_sc01650.1.g00150.1.am.mk, Zpz_sc00734.1.g00030.1.am.mk, Zpz_sc00092.1.g00320.1.am.mk, Zpz_sc03038.1.g00030.1.am.mk, Zpz_sc00663.1.g00240.1.sm.mkhc, Zpz_sc01889.1.g00020.1.sm.mk, Zpz_sc04304.1.g00050.1.sm.mk, Zpz_sc00865.1.g00310.1.am.mk, Zpz_sc00544.1.g00080.1.am.mk, Zpz_sc00041.1.g00440.1.sm.mkhc, Zpz_sc02728.1.g00030.1.am.mkhc, Zpz_sc01795.1.g00030.1.am.mk, Zpz_sc00808.1.g00080.1.am.mk, Zpz_sc03935.1.g00040.1.sm.mk,
Zpz_sc01119.1.g00030.1.sm.mkhc, Zpz_sc02393.1.g00050.1.sm.mkhc, Zpz_sc04828.1.g00020.1.am.mk, Zpz_sc03423.1.g00010.1.am.mk, Zpz_sc03462.1.g00030.1.am.mk, Zpz_sc01457.1.g00010.1.am.mk, Zpz_sc02724.1.g00090.1.sm.mk, Zpz_sc04600.1.g00030.1.am.mk, Zpz_sc00105.1.g00080.1.sm.mkhc, Zpz_sc01804.1.g00050.1.sm.mkhc, Zpz_sc00007.1.g01580.1.sm.mk, Zpz_sc00727.1.g00120.1.sm.mk, Zpz_sc00475.1.g00280.1.am.mkhc, Zpz_sc02764.1.g00080.1.am.mk, Zpz_sc03498.1.g00020.1.am.mk, Zpz_sc02556.1.g00060.1.sm.mkhc, Zpz_sc05147.1.g00040.1.am.mk, Zpz_sc00884.1.g00100.1.sm.mkhc, Zpz_sc00130.1.g00140.1.sm.mk, Zpz_sc04016.1.g00050.1.sm.mkhc, Zpz_sc01783.1.g00090.1.sm.mk, Zpz_sc00066.1.g00010.1.sm.mk, Zpz_sc01837.1.g00010.1.am.mk, Zpz_sc00034.1.g00450.1.am.mkhc, Zpz_sc00930.1.g00070.1.sm.mk,
Zpz_sc01869.1.g00040.1.sm.mk, Zpz_sc00382.1.g00070.1.sm.mkhc, Zpz_sc00025.1.g00220.1.am.mk, Zpz_sc00080.1.g00020.1.sm.mkhc, Zpz_sc00017.1.g01150.1.am.mk, Zpz_sc00140.1.g00220.1.sm.mkhc, Zpz_sc00080.1.g00260.1.am.mk, Zpz_sc00074.1.g00500.1.sm.mk, Zpz_sc03601.1.g00050.1.am.mk, Zpz_sc03756.1.g00020.1.sm.mkhc, Zpz_sc00957.1.g00240.1.sm.mkhc, Zpz_sc00385.1.g00570.1.sm.mk, Zpz_sc00022.1.g00530.1.am.mk, Zpz_sc05203.1.g00020.1.sm.mk, Zpz_sc00393.1.g00240.1.sm.mk, Zpz_sc00865.1.g00270.1.sm.mk, Zpz_sc01882.1.g00010.1.am.mk, Zpz_sc00897.1.g00210.1.sm.mkhc, Zpz_sc01521.1.g00040.1.sm.mk, Zpz_sc00420.1.g00230.1.sm.mk, Zpz_sc03644.1.g00030.1.am.mk, Zpz_sc00172.1.g00190.1.am.mk, Zpz_sc04796.1.g00040.1.am.mk, Zpz_sc02012.1.g00110.1.sm.mkhc, Zpz_sc00132.1.g00530.1.sm.mk,
Zpz_sc00286.1.g00480.1.sm.mk, Zpz_sc00219.1.g00290.1.sm.mk, Zpz_sc00171.1.g00380.1.am.mk, Zpz_sc01324.1.g00050.1.sm.mk, Zpz_sc00090.1.g00300.1.am.mk, Zpz_sc02177.1.g00060.1.am.mk, Zpz_sc00787.1.g00110.1.sm.mk, Zpz_sc00338.1.g00070.1.sm.mkhc, Zpz_sc03475.1.g00070.1.am.mkhc, Zpz_sc00181.1.g00330.1.sm.mkhc, Zpz_sc00243.1.g00520.1.am.mk, Zpz_sc01170.1.g00090.1.am.mk, Zpz_sc10031.1.g00010.1.am.mk, Zpz_sc00517.1.g00290.1.sm.mkhc, Zpz_sc01633.1.g00120.1.am.mk, Zpz_sc00395.1.g00180.1.sm.mk, Zpz_sc02641.1.g00040.1.sm.mkhc, Zpz_sc01454.1.g00240.1.sm.mkhc, Zpz_sc01746.1.g00050.1.am.mk, Zpz_sc03634.1.g00040.1.sm.mkhc, Zpz_sc00466.1.g00130.1.sm.mk, Zpz_sc02794.1.g00050.1.sm.mkhc, Zpz_sc01147.1.g00210.1.sm.mkhc, Zpz_sc00592.1.g00160.1.es.mkhc, Zpz_sc00644.1.g00150.1.sm.mk,
Zpz_sc00048.1.g00130.1.sm.mk, Zpz_sc04193.1.g00020.1.am.mk, Zpz_sc03587.1.g00030.1.sm.mkhc, Zpz_sc03211.1.g00060.1.sm.mkhc, Zpz_sc00040.1.g00470.1.sm.mk, Zpz_sc00159.1.g00070.1.am.mk, Zpz_sc00283.1.g00220.1.sm.mkhc, Zpz_sc04301.1.g00010.1.am.mk, Zpz_sc00356.1.g00360.1.am.mk, Zpz_sc00007.1.g00500.1.am.mk, Zpz_sc00047.1.g00310.1.sm.mkhc, Zpz_sc00318.1.g00160.1.sm.mkhc, Zpz_sc00183.1.g00080.1.am.mk, Zpz_sc00030.1.g00060.1.sm.mk, Zpz_sc05767.1.g00010.1.am.mk, Zpz_sc01121.1.g00040.1.am.mk, Zpz_sc00119.1.g00330.1.am.mk, Zpz_sc02240.1.g00130.1.am.mk, Zpz_sc01172.1.g00060.1.sm.mkhc, Zpz_sc00155.1.g00030.1.am.mkhc, Zpz_sc00835.1.g00200.1.am.mk, Zpz_sc00003.1.g00250.1.sm.mk, Zpz_sc00026.1.g00540.1.am.mk, Zpz_sc06957.1.g00010.1.am.mk, Zpz_sc00452.1.g00300.1.sm.mkhc,
Zpz_sc05308.1.g00010.1.am.mk, Zpz_sc00269.1.g00110.1.sm.mkhc, Zpz_sc00235.1.g00170.1.am.mk, Zpz_sc00071.1.g00110.1.sm.mkhc, Zpz_sc01781.1.g00050.1.am.mkhc, Zpz_sc03621.1.g00040.1.sm.mkhc, Zpz_sc01709.1.g00120.1.sm.mk, Zpz_sc00097.1.g00440.1.sm.mkhc, Zpz_sc00844.1.g00240.1.sm.mkhc, Zpz_sc00849.1.g00170.1.sm.mk, Zpz_sc00676.1.g00070.1.am.mk, Zpz_sc00238.1.g00360.1.am.mkhc, Zpz_sc02409.1.g00050.1.sm.mkhc, Zpz_sc00552.1.g00100.1.sm.mk, Zpz_sc00366.1.g00270.1.sm.mk, Zpz_sc00237.1.g00600.1.am.mk, Zpz_sc00289.1.g00230.1.sm.mkhc, Zpz_sc00220.1.g00030.1.sm.mkhc, Zpz_sc00046.1.g00630.1.sm.mk, Zpz_sc03913.1.g00010.1.sm.mk, Zpz_sc01700.1.g00050.1.am.mk, Zpz_sc02218.1.g00040.1.sm.mkhc, Zpz_sc02063.1.g00030.1.am.mkhc, Zpz_sc00279.1.g00020.1.sm.mk, Zpz_sc00080.1.g00410.1.sm.mk,
Zpz_sc01074.1.g00150.1.sm.mkhc, Zpz_sc01354.1.g00080.1.sm.mkhc, Zpz_sc00003.1.g00200.1.am.mk, Zpz_sc00899.1.g00040.1.sm.mk, Zpz_sc02607.1.g00020.1.sm.mk, Zpz_sc02857.1.g00040.1.sm.mk, Zpz_sc02972.1.g00030.1.am.mk, Zpz_sc01416.1.g00130.1.am.mk, Zpz_sc00055.1.g00750.1.am.mk, Zpz_sc00416.1.g00070.1.sm.mk, Zpz_sc00269.1.g00220.1.sm.mk, Zpz_sc02775.1.g00030.1.sm.mkhc, Zpz_sc01963.1.g00180.1.sm.mkhc, Zpz_sc02405.1.g00130.1.sm.mk, Zpz_sc00113.1.g00670.1.sm.mkhc, Zpz_sc00389.1.g00070.1.sm.mk, Zpz_sc00105.1.g00320.1.am.mk, Zpz_sc01689.1.g00120.1.sm.mk, Zpz_sc00562.1.g00220.1.sm.mkhc, Zpz_sc01241.1.g00070.1.am.mk, Zpz_sc01296.1.g00190.1.sm.mk, Zpz_sc00441.1.g00180.1.sm.mkhc, Zpz_sc00260.1.g00120.1.sm.mk, Zpz_sc00521.1.g00280.1.sm.mkhc, Zpz_sc00796.1.g00260.1.am.mkhc,
Zpz_sc03231.1.g00050.1.sm.mk, Zpz_sc00108.1.g00520.1.am.mk, Zpz_sc03824.1.g00010.1.am.mk, Zpz_sc00794.1.g00220.1.sm.mkhc, Zpz_sc00042.1.g00150.1.am.mk, Zpz_sc04118.1.g00040.1.am.mk, Zpz_sc04528.1.g00030.1.sm.mk, Zpz_sc01493.1.g00060.1.sm.mk, Zpz_sc00336.1.g00130.1.sm.mk, Zpz_sc00868.1.g00120.1.am.mkhc, Zpz_sc02702.1.g00040.1.sm.mkhc, Zpz_sc01305.1.g00240.1.am.mkhc, Zpz_sc00309.1.g00460.1.sm.mk, Zpz_sc03716.1.g00030.1.sm.mkhc, Zpz_sc03593.1.g00050.1.sm.mk, Zpz_sc03258.1.g00040.1.sm.mk, Zpz_sc00209.1.g00250.1.sm.mkhc, Zpz_sc01858.1.g00040.1.am.mk, Zpz_sc00350.1.g00050.1.sm.mk, Zpz_sc00632.1.g00190.1.sm.mk, Zpz_sc00569.1.g00170.1.am.mk, Zpz_sc00039.1.g00730.1.am.mk, Zpz_sc03282.1.g00090.1.sm.mk, Zpz_sc00275.1.g00180.1.am.mk, Zpz_sc04489.1.g00040.1.sm.mk,
Zpz_sc00196.1.g00500.1.sm.mkhc, Zpz_sc00691.1.g00150.1.am.mk, Zpz_sc00258.1.g00170.1.sm.mkhc, Zpz_sc01671.1.g00100.1.sm.mkhc, Zpz_sc12155.1.g00010.1.am.mk, Zpz_sc00713.1.g00130.1.am.mk, Zpz_sc00254.1.g00300.1.am.mkhc, Zpz_sc00518.1.g00080.1.sm.mkhc, Zpz_sc02454.1.g00030.1.am.mk, Zpz_sc00040.1.g00330.1.sm.mk, Zpz_sc02988.1.g00070.1.am.mk, Zpz_sc00196.1.g00110.1.am.mk, Zpz_sc01694.1.g00020.1.sm.mkhc, Zpz_sc01290.1.g00060.1.am.mk, Zpz_sc00194.1.g00230.1.sm.mk, Zpz_sc03735.1.g00020.1.am.mk, Zpz_sc00660.1.g00140.1.sm.mk, Zpz_sc01231.1.g00030.1.sm.mkhc, Zpz_sc00187.1.g00470.1.am.mkhc, Zpz_sc00088.1.g00350.1.am.mk, Zpz_sc00345.1.g00070.1.sm.mkhc, Zpz_sc00634.1.g00060.1.am.mk, Zpz_sc02451.1.g00070.1.am.mk, Zpz_sc00779.1.g00100.1.sm.mkhc, Zpz_sc00652.1.g00190.1.am.mk,
Zpz_sc00668.1.g00070.1.am.mkhc, Zpz_sc00136.1.g00120.1.es.mkhc, Zpz_sc01549.1.g00080.1.sm.mkhc, Zpz_sc00293.1.g00200.1.am.mk, Zpz_sc02598.1.g00040.1.sm.mkhc, Zpz_sc00057.1.g00420.1.sm.mkhc, Zpz_sc00888.1.g00030.1.am.mk, Zpz_sc00485.1.g00070.1.am.mk, Zpz_sc02273.1.g00060.1.am.mk, Zpz_sc00341.1.g00120.1.am.mk, Zpz_sc00423.1.g00110.1.am.mk, Zpz_sc01511.1.g00010.1.am.mk, Zpz_sc00007.1.g01450.1.sm.mkhc, Zpz_sc03703.1.g00050.1.sm.mkhc, Zpz_sc04151.1.g00030.1.sm.mkhc, Zpz_sc02999.1.g00010.1.am.mk, Zpz_sc02558.1.g00060.1.sm.mk, Zpz_sc03282.1.g00050.1.am.mk, Zpz_sc00552.1.g00070.1.am.mkhc, Zpz_sc00671.1.g00070.1.sm.mk, Zpz_sc03060.1.g00030.1.am.mk, Zpz_sc04868.1.g00010.1.sm.mk, Zpz_sc02162.1.g00040.1.sm.mkhc, Zpz_sc00514.1.g00020.1.am.mk, Zpz_sc01785.1.g00120.1.sm.mkhc,
Zpz_sc00689.1.g00050.1.sm.mk, Zpz_sc00245.1.g00220.1.am.mk, Zpz_sc05873.1.g00010.1.am.mk, Zpz_sc01239.1.g00080.1.sm.mkhc, Zpz_sc00363.1.g00410.1.sm.mk, Zpz_sc00194.1.g00100.1.sm.mkhc, Zpz_sc01704.1.g00050.1.am.mk, Zpz_sc02953.1.g00050.1.am.mk, Zpz_sc00315.1.g00450.1.sm.mkhc, Zpz_sc04582.1.g00010.1.sm.mk, Zpz_sc00783.1.g00200.1.sm.mk, Zpz_sc02307.1.g00120.1.am.mkhc, Zpz_sc00542.1.g00040.1.sm.mkhc, Zpz_sc00301.1.g00280.1.am.mkhc, Zpz_sc00097.1.g00130.1.sm.mk, Zpz_sc00581.1.g00090.1.am.mk, Zpz_sc01505.1.g00090.1.am.mk, Zpz_sc02498.1.g00020.1.am.mk, Zpz_sc02132.1.g00030.1.am.mk, Zpz_sc01113.1.g00040.1.am.mk, Zpz_sc00295.1.g00080.1.am.mk, Zpz_sc00020.1.g00960.1.sm.mk, Zpz_sc03130.1.g00020.1.am.mk, Zpz_sc00579.1.g00040.1.sm.mk, Zpz_sc01018.1.g00080.1.am.mk,
Zpz_sc00322.1.g00570.1.sm.mkhc, Zpz_sc00472.1.g00220.1.am.mk, Zpz_sc00783.1.g00170.1.sm.mk, Zpz_sc04081.1.g00030.1.sm.mkhc, Zpz_sc02179.1.g00040.1.sm.mkhc, Zpz_sc00892.1.g00100.1.sm.mk, Zpz_sc00168.1.g00450.1.am.mk, Zpz_sc00180.1.g00470.1.sm.mk, Zpz_sc02080.1.g00110.1.am.mk, Zpz_sc00580.1.g00040.1.am.mk, Zpz_sc00405.1.g00110.1.am.mk, Zpz_sc01396.1.g00050.1.am.mk, Zpz_sc02097.1.g00060.1.sm.mk, Zpz_sc00298.1.g00410.1.am.mk, Zpz_sc01396.1.g00010.1.sm.mk, Zpz_sc01549.1.g00060.1.am.mk, Zpz_sc00086.1.g00080.1.sm.mk, Zpz_sc00529.1.g00190.1.sm.mkhc, Zpz_sc01083.1.g00090.1.sm.mk, Zpz_sc01792.1.g00080.1.sm.mk, Zpz_sc07240.1.g00010.1.am.mk, Zpz_sc09542.1.g00010.1.am.mk, Zpz_sc02321.1.g00020.1.sm.mkhc, Zpz_sc00764.1.g00230.1.sm.mk, Zpz_sc01047.1.g00240.1.am.mk,
Zpz_sc02458.1.g00060.1.sm.mkhc, Zpz_sc00037.1.g00240.1.am.mk, Zpz_sc00045.1.g00630.1.am.mk, Zpz_sc01135.1.g00010.1.sm.mkhc, Zpz_sc05945.1.g00010.1.am.mk, Zpz_sc01963.1.g00020.1.am.mk, Zpz_sc00583.1.g00090.1.am.mk, Zpz_sc00149.1.g00340.1.am.mk, Zpz_sc05726.1.g00020.1.am.mk, Zpz_sc03246.1.g00050.1.am.mk, Zpz_sc03483.1.g00030.1.am.mk, Zpz_sc00793.1.g00140.1.sm.mk, Zpz_sc00079.1.g00400.1.am.mk, Zpz_sc01588.1.g00070.1.am.mk, Zpz_sc00064.1.g00280.1.am.mk, Zpz_sc02058.1.g00020.1.sm.mk, Zpz_sc01562.1.g00080.1.am.mk, Zpz_sc02217.1.g00010.1.am.mk, Zpz_sc00210.1.g00350.1.sm.mk, Zpz_sc00048.1.g00540.1.sm.mkhc, Zpz_sc00097.1.g00590.1.sm.mkhc, Zpz_sc00859.1.g00070.1.sm.mk, Zpz_sc01126.1.g00150.1.am.mk, Zpz_sc00090.1.g00380.1.sm.mkhc, Zpz_sc03494.1.g00020.1.sm.mk,
Zpz_sc00367.1.g00180.1.am.mk, Zpz_sc02001.1.g00010.1.am.mk, Zpz_sc00042.1.g00320.1.sm.mk, Zpz_sc00921.1.g00080.1.am.mk, Zpz_sc00249.1.g00140.1.am.mk, Zpz_sc04062.1.g00010.1.sm.mkhc, Zpz_sc02610.1.g00110.1.sm.mkhc, Zpz_sc00738.1.g00180.1.am.mk, Zpz_sc00812.1.g00180.1.am.mk, Zpz_sc01750.1.g00020.1.sm.mk, Zpz_sc01053.1.g00010.1.am.mk, Zpz_sc02186.1.g00030.1.sm.mk, Zpz_sc00181.1.g00570.1.am.mk, Zpz_sc04110.1.g00020.1.am.mk, Zpz_sc11550.1.g00010.1.am.mk, Zpz_sc03026.1.g00020.1.am.mk, Zpz_sc00011.1.g00660.1.sm.mk, Zpz_sc01291.1.g00110.1.am.mkhc, Zpz_sc00695.1.g00190.1.am.mk, Zpz_sc02292.1.g00020.1.am.mk, Zpz_sc00782.1.g00140.1.sm.mkhc, Zpz_sc00420.1.g00090.1.sm.mk, Zpz_sc00449.1.g00070.1.sm.mkhc, Zpz_sc00263.1.g00110.1.sm.mk, Zpz_sc01913.1.g00110.1.sm.mkhc,
Zpz_sc00037.1.g00130.1.sm.mk, Zpz_sc01260.1.g00140.1.sm.mkhc, Zpz_sc03929.1.g00030.1.sm.mk, Zpz_sc00212.1.g00050.1.am.mk, Zpz_sc00606.1.g00040.1.sm.mk, Zpz_sc02083.1.g00130.1.am.mk, Zpz_sc00112.1.g00100.1.am.mk, Zpz_sc03271.1.g00070.1.am.mk, Zpz_sc00919.1.g00160.1.am.mk, Zpz_sc00964.1.g00290.1.sm.mkhc, Zpz_sc02254.1.g00120.1.am.mk, Zpz_sc00845.1.g00070.1.sm.mkhc, Zpz_sc01156.1.g00130.1.am.mk, Zpz_sc03742.1.g00030.1.am.mkhc, Zpz_sc02044.1.g00110.1.sm.mk, Zpz_sc01820.1.g00020.1.sm.mk, Zpz_sc00966.1.g00150.1.sm.mkhc, Zpz_sc02988.1.g00020.1.am.mk, Zpz_sc02963.1.g00030.1.sm.mk, Zpz_sc03677.1.g00010.1.am.mk, Zpz_sc01494.1.g00060.1.am.mk, Zpz_sc01891.1.g00120.1.am.mk, Zpz_sc03852.1.g00050.1.am.mk, Zpz_sc03161.1.g00070.1.sm.mk, Zpz_sc00564.1.g00010.1.am.mk,
Zpz_sc00115.1.g00240.1.sm.mkhc, Zpz_sc00712.1.g00100.1.es.mkhc, Zpz_sc03484.1.g00080.1.am.mk, Zpz_sc04587.1.g00040.1.am.mk, Zpz_sc03283.1.g00020.1.sm.mkhc, Zpz_sc00401.1.g00130.1.am.mk, Zpz_sc00550.1.g00220.1.am.mkhc, Zpz_sc02190.1.g00040.1.sm.mkhc, Zpz_sc04742.1.g00010.1.sm.mk, Zpz_sc02137.1.g00120.1.am.mk, Zpz_sc03737.1.g00030.1.am.mk, Zpz_sc00283.1.g00170.1.sm.mkhc, Zpz_sc02596.1.g00030.1.am.mk, Zpz_sc00043.1.g00280.1.es.mkhc, Zpz_sc00277.1.g00420.1.sm.mk, Zpz_sc02851.1.g00020.1.sm.mkhc, Zpz_sc07609.1.g00010.1.am.mk, Zpz_sc00322.1.g00040.1.sm.mk, Zpz_sc00499.1.g00250.1.am.mkhc, Zpz_sc01476.1.g00060.1.sm.mk, Zpz_sc02348.1.g00050.1.am.mk, Zpz_sc02279.1.g00060.1.am.mkhc, Zpz_sc02438.1.g00020.1.sm.mk, Zpz_sc01994.1.g00030.1.am.mk, Zpz_sc01496.1.g00030.1.am.mk,
Zpz_sc00090.1.g00190.1.am.mk, Zpz_sc02398.1.g00010.1.am.mk, Zpz_sc00091.1.g00380.1.am.mk, Zpz_sc02111.1.g00050.1.sm.mk, Zpz_sc01676.1.g00110.1.am.mk, Zpz_sc02114.1.g00090.1.am.mkhc, Zpz_sc00309.1.g00260.1.sm.mkhc, Zpz_sc00010.1.g00450.1.am.mk, Zpz_sc00843.1.g00160.1.am.mk, Zpz_sc01701.1.g00070.1.am.mkhc, Zpz_sc00638.1.g00120.1.sm.mkhc, Zpz_sc04147.1.g00010.1.sm.mkhc, Zpz_sc01129.1.g00100.1.am.mk, Zpz_sc01443.1.g00030.1.sm.mk, Zpz_sc03152.1.g00080.1.sm.mk, Zpz_sc00156.1.g00220.1.sm.mk, Zpz_sc00031.1.g00690.1.am.mk, Zpz_sc02651.1.g00040.1.sm.mkhc, Zpz_sc04182.1.g00030.1.am.mk, Zpz_sc00336.1.g00020.1.am.mk, Zpz_sc01101.1.g00220.1.sm.mk, Zpz_sc00461.1.g00010.1.am.mk, Zpz_sc00412.1.g00070.1.sm.mkhc, Zpz_sc00227.1.g00020.1.am.mk, Zpz_sc00293.1.g00080.1.am.mk,
Zpz_sc00316.1.g00030.1.sm.mkhc, Zpz_sc00130.1.g00220.1.am.mk, Zpz_sc00735.1.g00100.1.am.mk, Zpz_sc01159.1.g00120.1.sm.mkhc, Zpz_sc00815.1.g00070.1.sm.mkhc, Zpz_sc02002.1.g00050.1.sm.mk, Zpz_sc02958.1.g00010.1.sm.mkhc, Zpz_sc02416.1.g00070.1.am.mkhc, Zpz_sc00155.1.g00440.1.am.mk, Zpz_sc00446.1.g00130.1.sm.mkhc, Zpz_sc00379.1.g00170.1.am.mk, Zpz_sc00493.1.g00050.1.am.mk, Zpz_sc04267.1.g00070.1.sm.mk, Zpz_sc00954.1.g00210.1.sm.mk, Zpz_sc03377.1.g00010.1.sm.mkhc, Zpz_sc01912.1.g00080.1.sm.mkhc, Zpz_sc01657.1.g00030.1.sm.mk, Zpz_sc05062.1.g00010.1.am.mk, Zpz_sc01272.1.g00130.1.sm.mkhc, Zpz_sc00529.1.g00300.1.sm.mk, Zpz_sc01101.1.g00210.1.sm.mkhc, Zpz_sc02785.1.g00030.1.am.mk, Zpz_sc03576.1.g00020.1.sm.mkhc, Zpz_sc01880.1.g00080.1.sm.mk, Zpz_sc01282.1.g00180.1.sm.mk,
Zpz_sc00616.1.g00060.1.sm.mk, Zpz_sc01551.1.g00060.1.sm.mk, Zpz_sc00007.1.g01640.1.sm.mkhc, Zpz_sc02604.1.g00030.1.am.mkhc, Zpz_sc00004.1.g00730.1.am.mk, Zpz_sc00464.1.g00190.1.am.mk, Zpz_sc01283.1.g00020.1.sm.mkhc, Zpz_sc02618.1.g00070.1.am.mk, Zpz_sc03328.1.g00060.1.am.mk, Zpz_sc01494.1.g00070.1.am.mk, Zpz_sc00700.1.g00240.1.sm.mkhc, Zpz_sc02812.1.g00090.1.am.mk, Zpz_sc00148.1.g00120.1.sm.mkhc, Zpz_sc02873.1.g00040.1.am.mk, Zpz_sc01870.1.g00050.1.am.mk, Zpz_sc02733.1.g00020.1.am.mkhc, Zpz_sc00081.1.g00130.1.sm.mk, Zpz_sc00316.1.g00060.1.am.mk, Zpz_sc00110.1.g00110.1.am.mkhc, Zpz_sc02113.1.g00130.1.am.mk, Zpz_sc00459.1.g00050.1.sm.mkhc, Zpz_sc00054.1.g00210.1.am.mk, Zpz_sc00010.1.g00020.1.am.mkhc, Zpz_sc05354.1.g00010.1.am.mk, Zpz_sc00461.1.g00370.1.sm.mk,
Zpz_sc02095.1.g00140.1.sm.mkhc, Zpz_sc02023.1.g00070.1.sm.mkhc, Zpz_sc01192.1.g00060.1.am.mk, Zpz_sc02563.1.g00050.1.sm.mk, Zpz_sc01988.1.g00140.1.am.mk, Zpz_sc01860.1.g00020.1.sm.mkhc, Zpz_sc01866.1.g00010.1.sm.mkhc, Zpz_sc00003.1.g00070.1.am.mk, Zpz_sc01771.1.g00050.1.sm.mkhc, Zpz_sc02224.1.g00060.1.sm.mkhc, Zpz_sc00592.1.g00180.1.sm.mk, Zpz_sc03118.1.g00060.1.sm.mk, Zpz_sc03922.1.g00020.1.am.mk, Zpz_sc00444.1.g00140.1.am.mk, Zpz_sc00395.1.g00260.1.am.mk, Zpz_sc04412.1.g00040.1.sm.mk, Zpz_sc00629.1.g00080.1.sm.mk, Zpz_sc03377.1.g00050.1.sm.mk, Zpz_sc01617.1.g00090.1.sm.mk, Zpz_sc00868.1.g00140.1.sm.mkhc, Zpz_sc02354.1.g00010.1.am.mk, Zpz_sc00858.1.g00120.1.sm.mkhc, Zpz_sc00322.1.g00500.1.sm.mk, Zpz_sc01897.1.g00020.1.am.mk, Zpz_sc02807.1.g00030.1.sm.mkhc
